EMBL GEMs Corynebacterium frankenforstense DSM 45800 ST18: Galactose metabolism
Organism: Corynebacterium frankenforstense DSM 45800 ST18
3 reactions and 2 genes.
The model file names no subsystems; reactions are grouped by the subsystem or pathway that their identifiers have in BiGG, VMH, KEGG or MetaCyc, so a group may be only a fragment of its pathway.

reaction | equation | compartment | EC | gene rule | PMID
Galactose 1 phosphate uridylyltransferase | Alpha-D-Galactose 1-phosphate + H+ + UTP <=> Diphosphate + UDPgalactose | cytosol | 2.7.7.64 | WP_075664141.1 | -
Beta-glucuronidase (tryptophanyl) | H2O + Tryptophanyl-beta-D-glucuronide => D-Glucuronate + H+ + L-Tryptophan | cytosol | - | WP_075664440.1 | -
Glucuronosyltransferase (tryptophanyl) | L-Tryptophan + UDP-D-glucuronate <=> UDP + Tryptophanyl-beta-D-glucuronide | cytosol | - | - | -

Genes: WP_075664141.1, WP_075664440.1